UMP biosynthesis via de novo pathway in Lactococcus allomyrinae

Class: Pyrimidine metabolism. Proteins placed by automatic annotation (unreviewed entries).

Sub-pathway: (S)-dihydroorotate from bicarbonate
Step 1 of 3: carbamoyl-phosphate synthase (glutamine-hydrolyzing) (EC 6.3.5.5); glutaminase (EC 3.5.1.2). Genes: carA (D7I46_05830, A0A387BEH0)
  hydrogencarbonate + L-glutamine + 2 ATP + H2O = carbamoyl phosphate + L-glutamate + 2 ADP + phosphate + 2 H(+) [RHEA:18633]
  L-glutamine + H2O = L-glutamate + NH4(+) [RHEA:15889]
Step 2 of 3: aspartate carbamoyltransferase (EC 2.1.3.2). Genes: pyrB (D7I46_05835, A0A387B9Y7)
  carbamoyl phosphate + L-aspartate = N-carbamoyl-L-aspartate + phosphate + H(+) [RHEA:20013]
Step 3 of 3: dihydroorotase (EC 3.5.2.3). Genes: pyrC (D7I46_03435, A0A387BH73)
  (S)-dihydroorotate + H2O = N-carbamoyl-L-aspartate + H(+) [RHEA:24296]

Sub-pathway: orotate from (S)-dihydroorotate (NAD(+) route)
Step 1 of 1: dihydroorotate dehydrogenase (NAD(+)) (EC 1.3.1.14). Genes: pyrD (D7I46_03095, A0A387BCH1)
  (S)-dihydroorotate + NAD(+) = orotate + NADH + H(+) [RHEA:13513]
  (S)-dihydroorotate + A = orotate + AH2 [RHEA:18073]

Sub-pathway: UMP from orotate
Step 1 of 2: orotate phosphoribosyltransferase (EC 2.4.2.10). Genes: pyrE (D7I46_03430, A0A387BFC5)
  orotidine 5'-phosphate + diphosphate = orotate + 5-phospho-alpha-D-ribose 1-diphosphate [RHEA:10380]
Step 2 of 2: orotidine-5'-phosphate decarboxylase (EC 4.1.1.23). Genes: pyrF (D7I46_03115, A0A387BDL9)
  orotidine 5'-phosphate + H(+) = UMP + CO2 [RHEA:11596]

Not placed at a step:
Other members. Genes: pyrK (D7I46_03085, A0A387BG96)
